A KEGG organism pathway
Organism: Dyella sp. GSA-30 (Prokaryotes > Bacteria > other Gammaproteobacteria > Dyella)
The steps and any description are KEGG's general ones. This genome's genes are matched to them by orthology.

[Genes]
* recJ (DYGSA30_28160): (GenBank) single-stranded-DNA-specific exonuclease RecJ [K07462; EC 3.1.-.-]
* DYGSA30_46410: hypothetical protein [K03111]
* recF (DYGSA30_07840): (GenBank) DNA replication and repair protein RecF [K03629]
* recO (DYGSA30_37600): (GenBank) DNA repair protein RecO [K03584]
* recR (DYGSA30_26900): (GenBank) recombination protein RecR [K06187]
* recA (DYGSA30_24020): (GenBank) protein RecA [K03553]
* polA (DYGSA30_13190): (GenBank) DNA polymerase I [K02335; EC 2.7.7.7]
* ruvA (DYGSA30_45510): (GenBank) Holliday junction ATP-dependent DNA helicase RuvA [K03550]
* ruvB (DYGSA30_45490): (GenBank) Holliday junction ATP-dependent DNA helicase RuvB [K03551; EC 5.6.2.4]
* ruvC (DYGSA30_45520): (GenBank) crossover junction endodeoxyribonuclease RuvC [K01159; EC 3.1.21.10]
* recG (DYGSA30_01280): (GenBank) ATP-dependent DNA helicase RecG [K03655; EC 5.6.2.4]
* recB (DYGSA30_24700): (GenBank) RecBCD enzyme subunit RecB [K03582; EC 3.1.11.5]
* recC (DYGSA30_24710): (GenBank) RecBCD enzyme subunit RecC [K03583; EC 3.1.11.5]
* recD (DYGSA30_24690): (GenBank) RecBCD enzyme subunit RecD [K03581; EC 3.1.11.5]
* dnaE1 (DYGSA30_41520): (GenBank) DNA-directed DNA polymerase [K02337; EC 2.7.7.7]
* dnaN (DYGSA30_07830): (GenBank) DNA polymerase III subunit beta [K02338; EC 2.7.7.7]
* DYGSA30_26880: hypothetical protein [K02343; EC 2.7.7.7]
* holA (DYGSA30_20510): (GenBank) DNA polymerase III subunit delta [K02340; EC 2.7.7.7]
* holB (DYGSA30_27120): (GenBank) DNA polymerase III subunit delta' [K02341; EC 2.7.7.7]
* dnaQ (DYGSA30_37820): (GenBank) DNA polymerase III subunit epsilon [K02342; EC 2.7.7.7]
* holC (DYGSA30_17240): (GenBank) DNA polymerase III subunit chi [K02339; EC 2.7.7.7]
* priA (DYGSA30_02320): (GenBank) primosomal protein N' [K04066; EC 5.6.2.4]

This pathway is Homologous recombination - Dyella sp. GSA-30.
KEGG pathway dyg03440
Class: Genetic Information Processing > Replication and repair

Homologous recombination (HR) is essential for the accurate repair of DNA double-strand breaks (DSBs), potentially lethal lesions. HR takes place in the late S-G2 phase of the cell cycle and involves the generation of a single-stranded region of DNA, followed by strand invasion, formation of a Holliday junction, DNA synthesis using the intact strand as a template, branch migration and resolution. It is investigated that RecA/Rad51 family proteins play a central role. The breast cancer susceptibility protein Brca2 and the RecQ helicase BLM (Bloom syndrome mutated) are tumor suppressors that maintain genome integrity, at least in part, through HR.
